# Nucleotide excision repair - Nitrosospira lacus
KEGG pathway nlc03420
Organism: Nitrosospira lacus (Prokaryotes > Bacteria > Betaproteobacteria > Nitrosospira)
Derived from the reference map by orthology, which does not show that the pathway is active here.
Class: Genetic Information Processing > Replication and repair

[Genes]
  EBAPG3_005310: transcription-repair coupling factor [K03723; EC 5.6.2.4]
  EBAPG3_014280: excinuclease ABC subunit A [K03701]
  EBAPG3_009930: excinuclease ABC subunit B [K03702]
  EBAPG3_009220: excinuclease ABC subunit C [K03703]
  EBAPG3_004960: DNA helicase II [K03657; EC 5.6.2.4]
  EBAPG3_004985: DNA polymerase I [K02335; EC 2.7.7.7]
  EBAPG3_005365: DNA ligase (NAD(+)) LigA [K01972; EC 6.5.1.2]
